Organism: Salvia bowleyana
Source: MapMan bin assignment (PLAZA 5.0)

Genes assigned to this bin (1):
- SalBow6G1879

MapMan bin: Secondary metabolism > terpenoids > mevalonate pathway > mevalonate diphosphate decarboxylase
Identifier: 9.1.1.6
Parent bin: Secondary metabolism > terpenoids > mevalonate pathway
